Clusters of the STRING functional association network
Organism: Pseudomonas putida KT2440

Positive regulation of gene expression, and LysR substrate binding domain: PP_2176, PP_2649, yneJ, PP_3660, PP_4460
LysR substrate binding domain: PP_0079, PP_2210, PP_3934, PP_4601, PP_4664
DNA helicase, DnaB-like, N-terminal, and DNA topoisomerase, type IA: ssb, PP_1552, topA, PP_3893, dnaB
LysR substrate binding domain: PP_0371, PP_2194, PP_2833, PP_2919, PP_3143, PP_3366, PP_3632, PP_4107, PP_4494, PP_4579, PP_5138, PP_5337
Aminoethylphosphonate utilisation-associated transcription regulator, LysR-type, and LysR substrate binding domain: PP_0371, PP_3143, PP_3632, PP_4494, PP_4579, PP_5138
LysR substrate binding domain: PP_1688, PP_2390, PP_3567, PP_4525, PP_5261
LysR substrate binding domain: PP_0055, PP_1164, PP_1861, PP_2952, PP_3170, PP_3369, PP_3493, PP_3974, PP_4668, PP_5259, PP_5300
LysR substrate binding domain: PP_0055, PP_1164, PP_2952, PP_3493, PP_3974, PP_5300
Mixed, incl. Chromosomal replication initiator protein DnaA, and DNA topoisomerase, type IIA-like domain superfamily: parB, parA, rsmG, trmF, trmE, yidD, rnpA, rpmH, dnaA, dnaN, recF, gyrB, hda, gyrA
Chlorhexidine efflux transporter, and LysE type translocator: PP_2250, PP_2251, PP_3438, PP_3447, PP_4156
DNA topoisomerase, type IIA-like domain superfamily, and RecF/RecN/SMC N terminal domain: dnaA, dnaN, recF, gyrB, gyrA
Mixed, incl. YqgF/RNase H-like domain, and dTTP biosynthetic process: PP_0244, yhgF, PP_3363, dmoA-II, PP_3534
Mixed, incl. Alpha/beta hydrolase fold, and Response to peptide: yaiW, PP_3806, PP_3810, PP_3811, PP_3812
Oxoprolinase family, and Transcription regulator HTH, AraC- type, ligand binding domain-like: PP_3512, PP_3513, oplB, oplA, PP_3516
Mixed, incl. YebC-like, and HTH-type transcriptional regulator YidZ, PBP2 domain: PP_2546, PP_2548, PP_2549, PP_2550, PP_2551
Mostly uncharacterized, incl. NADPH:quinone reductase activity, and Beta-lactamase: PP_1941, PP_1942, PP_1947, PP_1948, PP_1952, PP_1954, PP_2506, PP_2507, PP_3605, qor-II, PP_3607, PP_3608, PP_3669
Mixed, incl. NADPH:quinone reductase activity, and Enoyl-(Acyl carrier protein) reductase: PP_2506, PP_2507, PP_3605, qor-II, PP_3607, PP_3608, PP_3669
Mixed, incl. Beta-lactamase, and Methylglyoxal catabolic process to lactate: PP_1941, PP_1942, PP_1947, PP_1948, PP_1952, PP_1954
Mixed, incl. Degradation of aromatic compounds, and Sugar transporter, conserved site: pcaR, pcaK, pcaF-I, pcaB, pcaD, pcaC, pcaP, benA, benB, benC, benD, benK, catA-II, benE-II, nicP-I, mhpT, fcs, vdh, PP_3358, PP_3359, pobA, PP_3588, PP_3648, catA-I, catC, catB, catR, vanA, vanB, PP_3738, galP-IV, PP_3740, pcaI, pcaJ, PP_4578, pcaG, pcaH
Mixed, incl. Degradation of aromatic compounds, and Aminobenzoate degradation: pcaR, pcaK, pcaF-I, pcaB, pcaD, pcaC, pcaP, benA, benB, benC, benD, benK, catA-II, benE-II, nicP-I, fcs, vdh, PP_3358, PP_3359, pobA, PP_3648, catA-I, catC, catB, catR, vanA, vanB, PP_3738, pcaI, pcaJ, pcaG, pcaH
Degradation of aromatic compounds, and Coenzyme A transferase: pcaR, pcaK, pcaF-I, pcaB, pcaD, pcaC, benA, benB, benC, benD, benK, catA-II, benE-II, nicP-I, pobA, PP_3648, catA-I, catC, catB, catR, pcaI, pcaJ, pcaG, pcaH
Fluorobenzoate degradation, and Intramolecular oxidoreductase activity, transposing C=C bonds: benA, benB, benC, benD, benK, catA-II, catA-I, catC, catB, catR
Fluorobenzoate degradation: benA, benB, benC, benD, catA-II
Degradation of aromatic compounds, and Coenzyme A transferase: pcaR, pcaK, pcaF-I, pcaB, pcaD, pcaC, pobA, PP_3648, pcaI, pcaJ, pcaG, pcaH
Degradation of aromatic compounds: pcaB, pcaD, pcaC, pobA, PP_3648, pcaG, pcaH
Mixed, incl. Aminobenzoate degradation, and Sphingoid metabolic process: pcaP, fcs, vdh, PP_3358, PP_3359, vanA, vanB, PP_3738
Sugar transporter, conserved site: mhpT, PP_3588, galP-IV, PP_3740, PP_4578
Mixed, incl. rRNA (guanine-N7)-methylation, and Ferrous iron transport protein B: parB, parA, rsmG, trmF, trmE
Mixed, incl. Phenol-containing compound metabolic process, and Succinate dehydrogenase/fumarate reductase flavoprotein, catalytic domain superfamily: PP_1698, PP_1699, PP_1820, ybhD, PP_2055, yraO, PP_2058, gllD, gllC, gllB, gllR, glllA, quiC, PP_2600, ligC, PP_2603, PP_2605, PP_2606, PP_2607, PP_2608, PP_2609, PP_3527, ligA, PP_4461, PP_4462, PP_4463, ligB
Mixed, incl. Phenol-containing compound metabolic process, and Succinate dehydrogenase/fumarate reductase flavoprotein, catalytic domain superfamily: PP_1698, PP_1699, gllD, gllC, gllB, gllR, glllA, quiC, PP_2600, ligC, PP_2603, PP_2605, PP_2606, PP_2607, PP_2608, PP_2609, PP_3527, ligA, PP_4461, PP_4462, PP_4463, ligB
Mixed, incl. Gallate catabolic process, and Succinate dehydrogenase/fumarate reductase flavoprotein, catalytic domain superfamily: gllD, gllC, gllB, gllR, glllA, quiC, PP_2600, ligC, PP_2603, PP_2605, PP_2606, PP_2607, PP_2608, PP_2609, PP_3527, ligA, ligB
Gallate catabolic process, and Xylose isomerase-like TIM barrel: gllD, gllC, gllB, gllR, quiC, PP_2600, ligC, PP_2603
Succinate dehydrogenase/fumarate reductase flavoprotein, catalytic domain superfamily, and Beta-ketoadipate transcriptional regulator, PcaR/PcaU/PobR: PP_2605, PP_2606, PP_2607, PP_2608, PP_2609
Mixed, incl. Amidohydrolase, and Nit1/2, carbon-nitrogen hydrolase domain: PP_1698, PP_1699, PP_4461, PP_4462, PP_4463
Mixed, incl. Citrate transport, and PrpF protein: PP_1820, ybhD, PP_2055, yraO, PP_2058
Mostly uncharacterized, incl. DNA integration, and Immunity protein 26: PP_1265, truD, pcm, pcaQ, pobR, rnk, PP_5224, PP_5226, PP_5229, xerC, PP_5654
Mixed, incl. Protein of unknown function (DUF1656), and protein-L-isoaspartate (D-aspartate) O-methyltransferase activity: PP_1265, truD, pcm, pcaQ, pobR, PP_5224
Mixed, incl. GntR, C-terminal, and Ascorbate and aldarate metabolism: PP_0163, PP_0620, PP_0968, PP_0969, PP_0970, PP_0971, PP_0972, PP_1255, PP_1256, PP_1257, prpA, PP_1697, PP_1707, PP_1708, PP_1710, PP_1876, PP_2066, PP_2252, PP_2253, PP_2254, PP_2256, PP_2333, PP_2585, PP_2662, PP_2830, fucD, PP_2834, PP_2835, PP_2836, PP_2837, PP_2838, PP_2839, PP_3180, kdgD, gudP, garD, PP_3602, PP_4277, PP_4283, PP_4345, pdhR, gudD, PP_4758, PP_4759
Mixed, incl. Ascorbate and aldarate metabolism, and UxaA/GarD, SAF domain: PP_1255, PP_1256, PP_1257, prpA, PP_2585, PP_2830, fucD, PP_2834, PP_2835, PP_2836, PP_2837, PP_2838, PP_2839, PP_3180, kdgD, gudP, garD, PP_3602, gudD, PP_4758
Ascorbate and aldarate metabolism, and N-acetylneuraminate metabolic process: PP_1255, PP_1256, PP_1257, prpA, PP_2585, kdgD, gudP, garD, PP_3602, gudD
